Ectoine biosynthesis in Amycolatopsis jiangsuensis

Class: Amine and polyamine biosynthesis. Proteins placed by automatic annotation (unreviewed entries).

Sub-pathway: L-ectoine from L-aspartate 4-semialdehyde
Step 1 of 3: diaminobutyrate--2-oxoglutarate transaminase (EC 2.6.1.76). Genes: BJY18_005384 (A0A840J2D3)
  L-2,4-diaminobutanoate + 2-oxoglutarate = L-aspartate 4-semialdehyde + L-glutamate [RHEA:11160]
Step 2 of 3: diaminobutyrate acetyltransferase (EC 2.3.1.178). Genes: ectA (BJY18_005383, A0A840J3B2)
  L-2,4-diaminobutanoate + acetyl-CoA = (2S)-4-acetamido-2-aminobutanoate + CoA + H(+) [RHEA:16901]
Step 3 of 3: ectoine synthase (EC 4.2.1.108). Genes: ectC (BJY18_005385, A0A840J1F5)
  (2S)-4-acetamido-2-aminobutanoate = L-ectoine + H2O [RHEA:17281]
